RNA processing > RNA 3'-end processing > mRNA polyadenylation > Cleavage and Polyadenylation Specificity Factor (CPSF) complex > component Pfs2/FY
Panicum hallii, MapMan bin assignment (PLAZA 5.0)

Identifier: 16.3.1.2.7
Parent bin: RNA processing > RNA 3'-end processing > mRNA polyadenylation > Cleavage and Polyadenylation Specificity Factor (CPSF) complex

Genes assigned to this bin (1):
- Pahal.5G018800
